UMP biosynthesis via salvage pathway in Cyanidioschyzon merolae strain 10D

Class: Pyrimidine metabolism. Proteins placed by automatic annotation (unreviewed entries).

Other members. Genes: CYME_CME192C (M1V4I3)
